UMP biosynthesis via de novo pathway in Aythya fuligula

Class: Pyrimidine metabolism. Proteins placed by automatic annotation (unreviewed entries).

Sub-pathway: (S)-dihydroorotate from bicarbonate
Step 2 of 3: aspartate carbamoyltransferase (EC 2.1.3.2); carbamoyl-phosphate synthase (glutamine-hydrolyzing) (EC 6.3.5.5); dihydroorotase (EC 3.5.2.3); carbamoyl-phosphate synthase (ammonia) (EC 6.3.4.16); glutaminase (EC 3.5.1.2). Genes: CAD (A0A6J3CU18)
  carbamoyl phosphate + L-aspartate = N-carbamoyl-L-aspartate + phosphate + H(+) [RHEA:20013]
  hydrogencarbonate + L-glutamine + 2 ATP + H2O = carbamoyl phosphate + L-glutamate + 2 ADP + phosphate + 2 H(+) [RHEA:18633]
  (S)-dihydroorotate + H2O = N-carbamoyl-L-aspartate + H(+) [RHEA:24296]
  hydrogencarbonate + NH4(+) + 2 ATP = carbamoyl phosphate + 2 ADP + phosphate + 2 H(+) [RHEA:18029]
  L-glutamine + H2O = L-glutamate + NH4(+) [RHEA:15889]

Sub-pathway: orotate from (S)-dihydroorotate (quinone route)
Step 1 of 1: dihydroorotate dehydrogenase (quinone) (EC 1.3.5.2). Genes: DHODH (A0A6J3DMI4)
  (S)-dihydroorotate + a quinone = orotate + a quinol [RHEA:30187]

Sub-pathway: UMP from orotate
Step 2 of 2: orotidine-5'-phosphate decarboxylase (EC 4.1.1.23); orotate phosphoribosyltransferase (EC 2.4.2.10). Genes: UMPS (A0A6J3D4Y9)
  orotidine 5'-phosphate + H(+) = UMP + CO2 [RHEA:11596]
  orotidine 5'-phosphate + diphosphate = orotate + 5-phospho-alpha-D-ribose 1-diphosphate [RHEA:10380]
